One subsystem of AGORA2 Lactobacillus gasseri ERR1204024, a genome-scale metabolic model of Lactobacillus gasseri ERR1204024, version 2.01: 25 reactions and 33 genes.
Reactions are grouped by the subsystem they have in other AGORA2 strains.

- Water + Salicin 6-phosphate => 2-(Hydroxymethyl)phenol + D-Glucose 6-phosphate in the cytoplasm. 6-phospho-beta-glucosidase (EC 3.2.1.86), encoded by ERR1204024.contigs.RAST.CDS.807 or ERR1204024.contigs.RAST.CDS.1762 or ERR1204024.contigs.RAST.CDS.237 or ERR1204024.contigs.RAST.CDS.1767 or ERR1204024.contigs.RAST.CDS.422 or ERR1204024.contigs.RAST.CDS.1773.
- D-Glucose 6-phosphate <=> beta-D-glucose 6-phosphate in the cytoplasm. alpha-D-Glucose 6-phosphate ketol-isomerase (EC 5.3.1.9), encoded by ERR1204024.contigs.RAST.CDS.734.
- beta-D-glucose 6-phosphate <=> D-Fructose 6-phosphate in the cytoplasm. beta-D-Glucose 6-phosphate ketol-isomerase (EC 5.3.1.9), encoded by ERR1204024.contigs.RAST.CDS.734.
- ATP + D-Fructose 6-phosphate => ADP + D-Fructose 1,6-bisphosphate + proton in the cytoplasm. Phosphofructokinase (EC 2.7.1.11), encoded by ERR1204024.contigs.RAST.CDS.899.
- D-Fructose 1,6-bisphosphate <=> Dihydroxyacetone phosphate + Glyceraldehyde 3-phosphate in the cytoplasm. Fructose-Bisphosphate Aldolase (EC 4.1.2.13), encoded by ERR1204024.contigs.RAST.CDS.134.
- Dihydroxyacetone phosphate <=> Glyceraldehyde 3-phosphate in the cytoplasm. Triose-Phosphate Isomerase (EC 5.3.1.1), encoded by ERR1204024.contigs.RAST.CDS.786.
- Glyceraldehyde 3-phosphate + Nicotinamide adenine dinucleotide + hydrogenphosphate <=> 3-Phospho-D-glyceroyl phosphate + proton + Nicotinamide adenine dinucleotide - reduced in the cytoplasm. Glyceraldehyde-3-Phosphate Dehydrogenase (EC 1.2.1.12, 1.2.1.59), encoded by ERR1204024.contigs.RAST.CDS.788.
- 3-Phospho-D-glycerate + ATP <=> 3-Phospho-D-glyceroyl phosphate + ADP in the cytoplasm. Phosphoglycerate Kinase (EC 2.7.2.3), encoded by ERR1204024.contigs.RAST.CDS.787.
- D-Glucose 6-phosphate <=> D-Fructose 6-phosphate in the cytoplasm. Glucose-6-Phosphate Isomerase (EC 5.3.1.9), encoded by ERR1204024.contigs.RAST.CDS.734.
- beta D-Glucose 1-phosphate <=> beta-D-glucose 6-phosphate in the cytoplasm. phosphoglucomutase (EC 5.4.2.2), encoded by ERR1204024.contigs.RAST.CDS.1793.
- D-Glucose 1-phosphate <=> D-Glucose 6-phosphate in the cytoplasm. Phosphoglucomutase (EC 5.4.2.2, 5.4.2.5, 5.4.2.8), no gene assigned.
- Water + Salicin 6-phosphate => 2-(Hydroxymethyl)phenol + beta-D-glucose 6-phosphate in the cytoplasm. Salicin 6 phosphate glucohydrolase (EC 3.2.1.86), encoded by ERR1204024.contigs.RAST.CDS.1773 or ERR1204024.contigs.RAST.CDS.422 or ERR1204024.contigs.RAST.CDS.1767 or ERR1204024.contigs.RAST.CDS.237 or ERR1204024.contigs.RAST.CDS.807 or ERR1204024.contigs.RAST.CDS.1762.
- Arbutin 6-phosphate + Water => D-Glucose 6-phosphate + Hydroquinone in the cytoplasm. Arbutin 6-phosphate glucohydrolase (EC 3.2.1.86), encoded by ERR1204024.contigs.RAST.CDS.422 or ERR1204024.contigs.RAST.CDS.1773 or ERR1204024.contigs.RAST.CDS.1762 or ERR1204024.contigs.RAST.CDS.807 or ERR1204024.contigs.RAST.CDS.237 or ERR1204024.contigs.RAST.CDS.1767.
- Arbutin 6-phosphate + Water => beta-D-glucose 6-phosphate + Hydroquinone in the cytoplasm. Arbutin 6-phosphate glucohydrolase (EC 3.2.1.86), encoded by ERR1204024.contigs.RAST.CDS.422 or ERR1204024.contigs.RAST.CDS.1773 or ERR1204024.contigs.RAST.CDS.807 or ERR1204024.contigs.RAST.CDS.1762 or ERR1204024.contigs.RAST.CDS.1767 or ERR1204024.contigs.RAST.CDS.237.
- Ethanol + Nicotinamide adenine dinucleotide <=> Acetaldehyde + proton + Nicotinamide adenine dinucleotide - reduced in the cytoplasm. alcohol dehydrogenase (ethanol) (EC 1.1.1.1, 1.1.1.71), encoded by ERR1204024.contigs.RAST.CDS.95 or ERR1204024.contigs.RAST.CDS.44 or ERR1204024.contigs.RAST.CDS.944 or ERR1204024.contigs.RAST.CDS.613 or ERR1204024.contigs.RAST.CDS.97.
- 6-Phospho-beta-D-glucosyl-(1,4)-D-glucose + Water => D-Glucose 6-phosphate + D-glucose in the cytoplasm. 6-phospho-beta-glucosidase (EC 3.2.1.86), encoded by ERR1204024.contigs.RAST.CDS.1762 or ERR1204024.contigs.RAST.CDS.807 or ERR1204024.contigs.RAST.CDS.1767 or ERR1204024.contigs.RAST.CDS.237 or ERR1204024.contigs.RAST.CDS.422 or ERR1204024.contigs.RAST.CDS.1773.
- beta D-glucose <=> D-glucose in the cytoplasm. aldose 1-epimerase (glucose), reversible (EC 5.1.3.3), encoded by ERR1204024.contigs.RAST.CDS.799.
- ATP + D-glucose => ADP + D-Glucose 6-phosphate + proton in the cytoplasm. Hexokinase (D-Glucose:ATP) (EC 2.7.1.1, 2.7.1.2), no gene assigned.
- D-Glycerate 2-phosphate <=> Water + Phosphoenolpyruvate in the cytoplasm. Enolase (EC 4.2.1.11), encoded by ERR1204024.contigs.RAST.CDS.1234 or ERR1204024.contigs.RAST.CDS.785.
- ADP + proton + Phosphoenolpyruvate => ATP + Pyruvate in the cytoplasm. Pyruvate Kinase (EC 2.7.1.40), encoded by ERR1204024.contigs.RAST.CDS.900.
- L-lactate + Nicotinamide adenine dinucleotide <=> proton + Nicotinamide adenine dinucleotide - reduced + Pyruvate in the cytoplasm. L-Lactate Dehydrogenase (EC 1.1.1.27), encoded by ERR1204024.contigs.RAST.CDS.1839 or ERR1204024.contigs.RAST.CDS.579 or ERR1204024.contigs.RAST.CDS.1540 or ERR1204024.contigs.RAST.CDS.1246.
- ATP + D-Fructose 1-phosphate => ADP + D-Fructose 1,6-bisphosphate + proton in the cytoplasm. fructose-1-phosphate kinase (EC 2.7.1.56), encoded by (ERR1204024.contigs.RAST.CDS.1738 or ERR1204024.contigs.RAST.CDS.1725 or ERR1204024.contigs.RAST.CDS.449) and (ERR1204024.contigs.RAST.CDS.1725 or ERR1204024.contigs.RAST.CDS.1738).
- dihydrolipoamide + Nicotinamide adenine dinucleotide => proton + lipoamide + Nicotinamide adenine dinucleotide - reduced in the cytoplasm. pyruvate dehydrogenase (dihydrolipoamide dehydrogenase) (EC 1.8.1.4), encoded by ERR1204024.contigs.RAST.CDS.591 or ERR1204024.contigs.RAST.CDS.47.
- ATP + D-Tagatose 6-phosphate => ADP + proton + D-Tagatose 1,6-biphosphate in the cytoplasm. Phosphofructokinase (EC 2.7.1.11), encoded by ((ERR1204024.contigs.RAST.CDS.1738 or ERR1204024.contigs.RAST.CDS.1725 or ERR1204024.contigs.RAST.CDS.449) and (ERR1204024.contigs.RAST.CDS.1738 or ERR1204024.contigs.RAST.CDS.1725)) or ERR1204024.contigs.RAST.CDS.899.
- D-Glycerate 2-phosphate <=> 3-Phospho-D-glycerate in the cytoplasm. Phosphoglycerate Mutase (EC 5.4.2.1, 5.4.2.11, 5.4.2.12), encoded by ERR1204024.contigs.RAST.CDS.1901 or ERR1204024.contigs.RAST.CDS.1744.

Genes: ERR1204024.contigs.RAST.CDS.807, ERR1204024.contigs.RAST.CDS.1762, ERR1204024.contigs.RAST.CDS.237, ERR1204024.contigs.RAST.CDS.1767, ERR1204024.contigs.RAST.CDS.422, ERR1204024.contigs.RAST.CDS.1773, ERR1204024.contigs.RAST.CDS.95, ERR1204024.contigs.RAST.CDS.44, ERR1204024.contigs.RAST.CDS.944, ERR1204024.contigs.RAST.CDS.613, ERR1204024.contigs.RAST.CDS.97, ERR1204024.contigs.RAST.CDS.1234, ERR1204024.contigs.RAST.CDS.785, ERR1204024.contigs.RAST.CDS.134, ERR1204024.contigs.RAST.CDS.1738, ERR1204024.contigs.RAST.CDS.1725, ERR1204024.contigs.RAST.CDS.449, ERR1204024.contigs.RAST.CDS.734, ERR1204024.contigs.RAST.CDS.799, ERR1204024.contigs.RAST.CDS.788, ERR1204024.contigs.RAST.CDS.1839, ERR1204024.contigs.RAST.CDS.579, ERR1204024.contigs.RAST.CDS.1540, ERR1204024.contigs.RAST.CDS.1246, ERR1204024.contigs.RAST.CDS.591, ERR1204024.contigs.RAST.CDS.47, ERR1204024.contigs.RAST.CDS.899, ERR1204024.contigs.RAST.CDS.787, ERR1204024.contigs.RAST.CDS.1901, ERR1204024.contigs.RAST.CDS.1744, ERR1204024.contigs.RAST.CDS.1793, ERR1204024.contigs.RAST.CDS.900, ERR1204024.contigs.RAST.CDS.786

Subsystem: Glycolysis/gluconeogenesis